chlorogenic acid biosynthesis II

Organism: Zea mays P39
Source: MaizeGDB_E2P2_P39 E2P2 pathway table (computationally predicted pathway/genome database)

Identifier: PWY-6040
Pathway class: Cinnamate Biosynthesis
Evidence in the reference record: computational

Summary (from the reference record of this pathway):
Chlorogenic acid 5-O-caffeoyl-D-quinic acid of the most widespread hydroxycinnamic acid derivatives in the plant kingdom. Their physiological roles include defense, disease resistance and role in growth regulation [PMID 2821918]. The reaction is strictly dependent on molecular oxygen and on NADPH as reducing cofactor. only one enzyme species which is responsible for the hydroxylation of the 5-O-(4-coumaric) esters of both D-quinate and shikimate. The activity of this enzyme is greatly increased by in vivo irradiation of the cells with blue/uv light. Biosynthesis of the predominant caffeic acid conjugates in carrot Daucus carota cells occurs via the corresponding 4-coumaric acid esters. Thus, in this system, 5-O-(4-coumaroyl)-D-quinate can be seen as the final intermediate in the chlorogenic acid pathway.

Reactions in order:
1. L-quinate + (E)-4-coumaroyl-CoA => trans-5-O-(4-coumaroyl)-D-quinate + coenzyme A (EC 2.3.1.133; RXN-2601)
   enzyme: shikimate O-hydroxycinnamoyltransferase, encoded by Zm00040ab041110, Zm00040ab083510, Zm00040ab105140, Zm00040ab131980, Zm00040ab131990, Zm00040ab132890, Zm00040ab132940, Zm00040ab132950, Zm00040ab132980, Zm00040ab133010, Zm00040ab133030, Zm00040ab190870, Zm00040ab198890, Zm00040ab263610, Zm00040ab285730, Zm00040ab466830
2. H+ + trans-5-O-(4-coumaroyl)-D-quinate + dioxygen + NADPH => chlorogenate + H2O + NADP+ (EC 1.14.13.36; 1.14.13.36-RXN)
   no enzyme is linked to this step in the database
3. shikimate + (E)-4-coumaroyl-CoA => 4-coumaroylshikimate + coenzyme A (EC 2.3.1.133; 2.3.1.133-RXN)
   enzyme: shikimate O-hydroxycinnamoyltransferase, encoded by Zm00040ab041110, Zm00040ab083510, Zm00040ab105140, Zm00040ab131980, Zm00040ab131990, Zm00040ab132890, Zm00040ab132940, Zm00040ab132950, Zm00040ab132980, Zm00040ab133010, Zm00040ab133030, Zm00040ab190870, Zm00040ab198890, Zm00040ab263610, Zm00040ab285730, Zm00040ab466830
4. 4-coumaroylshikimate + NADPH + dioxygen + H+ => 5-O-caffeoylshikimate + NADP+ + H2O (EC 1.14.13.36; RXN-2581)
   no enzyme is linked to this step in the database

Genes (16): Zm00040ab041110, Zm00040ab083510, Zm00040ab105140, Zm00040ab131980, Zm00040ab131990, Zm00040ab132890, Zm00040ab132940, Zm00040ab132950, Zm00040ab132980, Zm00040ab133010, Zm00040ab133030, Zm00040ab190870, Zm00040ab198890, Zm00040ab263610, Zm00040ab285730, Zm00040ab466830
